A KEGG organism pathway
Organism: Brucella intermedia (Prokaryotes > Bacteria > Alphaproteobacteria > Brucella)
Projected from a reference pathway through KEGG orthologs, so not all of it need apply to this organism.

Reaction sequence 1
(1) 5-Phospho-alpha-D-ribose 1-diphosphate <=> 1-(5-Phospho-D-ribosyl)-ATP. 1-(5-Phospho-D-ribosyl)-ATP + Diphosphate <=> ATP + 5-Phospho-alpha-D-ribose 1-diphosphate (R01071, EC 2.4.2.17). Catalysed by ATP phosphoribosyltransferase: IAR37_20090; ATP phosphoribosyltransferase regulatory subunit: IAR37_20095.
(2) 1-(5-Phospho-D-ribosyl)-ATP => Phosphoribosyl-AMP. 1-(5-Phospho-D-ribosyl)-ATP + H2O <=> Phosphoribosyl-AMP + Diphosphate (R04035, EC 3.6.1.31). Catalysed by phosphoribosyl-ATP pyrophosphohydrolase: IAR37_02100.
(3) Phosphoribosyl-AMP => 5-(5-Phospho-D-ribosylaminoformimino)-1-(5-phosphoribosyl)-imidazole-4-carboxamide. Phosphoribosyl-AMP + H2O <=> 5-(5-Phospho-D-ribosylaminoformimino)-1-(5-phosphoribosyl)-imidazole-4-carboxamide (R04037, EC 3.5.4.19). Catalysed by phosphoribosyl-AMP cyclohydrolase: hisI (IAR37_09015).
(4) 5-(5-Phospho-D-ribosylaminoformimino)-1-(5-phosphoribosyl)-imidazole-4-carboxamide <=> N-(5'-Phospho-D-1'-ribulosylformimino)-5-amino-1-(5''-phospho-D-ribosyl)-4-imidazolecarboxamide (R04640, EC 5.3.1.16). Catalysed by phosphoribosylformimino-5-aminoimidazole carboxamide ribotide isomerase: hisA (IAR37_02090).
(5) N-(5'-Phospho-D-1'-ribulosylformimino)-5-amino-1-(5''-phospho-D-ribosyl)-4-imidazolecarboxamide => D-erythro-1-(Imidazol-4-yl)glycerol 3-phosphate. N-(5'-Phospho-D-1'-ribulosylformimino)-5-amino-1-(5''-phospho-D-ribosyl)-4-imidazolecarboxamide + L-Glutamine <=> D-erythro-1-(Imidazol-4-yl)glycerol 3-phosphate + 1-(5'-Phosphoribosyl)-5-amino-4-imidazolecarboxamide + L-Glutamate (R04558, EC 4.3.2.10). Catalysed by imidazole glycerol-phosphate synthase subunit HisF: hisF (IAR37_02095); imidazole glycerol-phosphate synthase subunit HisH: hisH (IAR37_02085).
(6) D-erythro-1-(Imidazol-4-yl)glycerol 3-phosphate => 3-(Imidazol-4-yl)-2-oxopropyl phosphate. D-erythro-1-(Imidazol-4-yl)glycerol 3-phosphate <=> 3-(Imidazol-4-yl)-2-oxopropyl phosphate + H2O (R03457, EC 4.2.1.19). Catalysed by imidazoleglycerol-phosphate dehydratase: hisB (IAR37_02075).
(7) 3-(Imidazol-4-yl)-2-oxopropyl phosphate <=> L-Histidinol phosphate. L-Histidinol phosphate + 2-Oxoglutarate <=> 3-(Imidazol-4-yl)-2-oxopropyl phosphate + L-Glutamate (R03243, EC 2.6.1.9). Catalysed by histidinol-phosphate aminotransferase: IAR37_01235, IAR37_06315.
(8) L-Histidinol phosphate => L-Histidinol. L-Histidinol phosphate + H2O <=> L-Histidinol + Orthophosphate (R03013, EC 3.1.3.15). Catalysed by histidinol-phosphatase: hisN (IAR37_14515).
(9) L-Histidinol => L-Histidinal. L-Histidinol + NAD+ <=> L-Histidinal + NADH + H+ (R03012, EC 1.1.1.23). Catalysed by histidinol dehydrogenase: hisD (IAR37_04330), hisD (IAR37_18335).
(10) L-Histidinal => L-Histidine. L-Histidinal + H2O + NAD+ <=> L-Histidine + NADH + H+ (R01163, EC 1.1.1.23). Catalysed by histidinol dehydrogenase: hisD.

Reaction sequence 2
(1) L-Histidine => Urocanate. L-Histidine <=> Urocanate + Ammonia (R01168, EC 4.3.1.3). Catalysed by histidine ammonia-lyase: hutH (IAR37_12255).
(2) Urocanate => 4-Imidazolone-5-propanoate. 4-Imidazolone-5-propanoate <=> Urocanate + H2O (R02914, EC 4.2.1.49). Catalysed by urocanate hydratase: IAR37_12265.
(3) 4-Imidazolone-5-propanoate => N-Formimino-L-glutamate. 4-Imidazolone-5-propanoate + H2O <=> N-Formimino-L-glutamate (R02288, EC 3.5.2.7). Catalysed by imidazolonepropionase: IAR37_12250.
(4) N-Formimino-L-glutamate => N-Formyl-L-glutamate. N-Formimino-L-glutamate + H2O <=> N-Formyl-L-glutamate + Ammonia (R02286, EC 3.5.3.13). Catalysed by formimidoylglutamate deiminase: IAR37_12245.
(5) N-Formyl-L-glutamate => L-Glutamate. N-Formyl-L-glutamate + H2O <=> Formate + L-Glutamate (R00525, EC 3.5.1.68). Catalysed by N-formylglutamate deformylase: hutG (IAR37_12260).

Further reactions
* Imidazole-4-acetaldehyde => Imidazole-4-acetate. Imidazole-4-acetaldehyde + NAD+ + H2O <=> Imidazole-4-acetate + NADH + H+ (R04065, EC 1.2.1.3). Catalysed by aldehyde dehydrogenase (NAD+): IAR37_12955, IAR37_17395, IAR37_20960.

This pathway is Histidine metabolism - Brucella intermedia.
KEGG pathway oin00340
Class: Metabolism > Amino acid metabolism

Modules complete in this genome
* Histidine biosynthesis, PRPP => histidine (M00026)
* Histidine degradation, histidine => N-formiminoglutamate => glutamate (M00045)
